MapMan bin: Cell cycle organisation > organellar DNA replication > DNA gyrase complex
Species: Gossypium hirsutum
Database: MapMan bin assignment (PLAZA 5.0)
Identifier: 13.5.3
Parent bin: Cell cycle organisation > organellar DNA replication
Child terms with annotated genes: Cell cycle organisation > organellar DNA replication > DNA gyrase complex > subunit A (2); Cell cycle organisation > organellar DNA replication > DNA gyrase complex > subunit B (2)

Cell cycle organisation > organellar DNA replication > DNA gyrase complex > subunit A (2):
- Gohir.A05G398300
- Gohir.D04G017700

Cell cycle organisation > organellar DNA replication > DNA gyrase complex > subunit B (2):
Gohir.D03G073100, Gohir.A02G105903
